Organism: Halomicrobium mukohataei DSM 12286. Proteins placed by automatic annotation (unreviewed entries).

Sub-pathway: sirohydrochlorin from precorrin-2
Step 1 of 1: precorrin-2 dehydrogenase (EC 1.3.1.76). Genes: Hmuk_1613 (C7P3Q5)
  precorrin-2 + NAD(+) = sirohydrochlorin + NADH + 2 H(+) [RHEA:15613]

Pathway: siroheme biosynthesis (porphyrin-containing compound metabolism) in Halomicrobium mukohataei DSM 12286.
